A KEGG organism pathway
Organism: Candidatus Nitrosacidococcus tergens (Prokaryotes > Bacteria > other Gammaproteobacteria > Nitrosacidococcus)
The steps and any description are KEGG's general ones. This genome's genes are matched to them by orthology.
Only part of this genome's gene assignments is listed here.

Reactions
L-Aspartate => 4-Phospho-L-aspartate. ATP + L-Aspartate <=> ADP + 4-Phospho-L-aspartate (R00480, EC 2.7.2.4). Catalysed by aspartate kinase: lysC (NSCAC_1101).
Sulfate => Adenylyl sulfate. ATP + Sulfate <=> Diphosphate + Adenylyl sulfate (R00529, EC 2.7.7.4). Catalysed by sulfate adenylyltransferase subunit 1: cysN (NSCAC_0384); sulfate adenylyltransferase subunit 2: cysD (NSCAC_0383).
Pyruvate + L-Aspartate 4-semialdehyde => (2S,4S)-4-Hydroxy-2,3,4,5-tetrahydrodipicolinate. L-Aspartate 4-semialdehyde + Pyruvate <=> (2S,4S)-4-Hydroxy-2,3,4,5-tetrahydrodipicolinate + H2O (R10147, EC 4.3.3.7). Catalysed by 4-hydroxy-tetrahydrodipicolinate synthase: dapA (NSCAC_1292).
(2S,4S)-4-Hydroxy-2,3,4,5-tetrahydrodipicolinate => 2,3,4,5-Tetrahydrodipicolinate. 2,3,4,5-Tetrahydrodipicolinate + NAD+ + H2O <=> (2S,4S)-4-Hydroxy-2,3,4,5-tetrahydrodipicolinate + NADH + H+ (R04198, EC 1.17.1.8). Catalysed by 4-hydroxy-tetrahydrodipicolinate reductase: dapB (NSCAC_0208).
(2S,4S)-4-Hydroxy-2,3,4,5-tetrahydrodipicolinate => 2,3,4,5-Tetrahydrodipicolinate. 2,3,4,5-Tetrahydrodipicolinate + NADP+ + H2O <=> (2S,4S)-4-Hydroxy-2,3,4,5-tetrahydrodipicolinate + NADPH + H+ (R04199, EC 1.17.1.8). Catalysed by 4-hydroxy-tetrahydrodipicolinate reductase: dapB.

Other genes on the map
asd (NSCAC_1076): Aspartate-semialdehyde dehydrogenase [K00133; EC 1.2.1.11]

Name of this pathway: Monobactam biosynthesis - Candidatus Nitrosacidococcus tergens
KEGG pathway ntg00261
Class: Metabolism > Biosynthesis of other secondary metabolites

Monobactams are beta-lactam antibiotics containing a monocyclic beta-lactam nucleus, which is structurally different from penicillin and cephalosporin core structures with another fused ring. This diagram shows biosynthesis of nocardicin A, a naturally occurring monobactam, via the pentapeptide formed by condensation of L-4-hydroxyphenylglycine (L-pHPG), L-arginine and L-serine. Other naturally occurring monobactams are also shown but the biosynthetic pathway is not yet fully characterized. Sulfazecin and other 3-aminomonobactamic acid derivatives are derived from serine or threonine, and tabtoxinine-beta-lactam is a phytotoxin. Aztreonam, a synthetic monobactam originally isolated as SQ 26,180 from Chromobacterium violaceum, is the first clinically used monobactam.
